DNA replication in Amedibacterium intestinale

Class: Genetic information processing. Proteins placed by automatic annotation (unreviewed entries).

Member: ribonucleoside-diphosphate reductase (EC 1.17.4.1). Genes: Aargi30884_21890 (A0A6N4TJ87), nrdB (Aargi30884_21880, A0A6N4TLJ0)
  a 2'-deoxyribonucleoside 5'-diphosphate + [thioredoxin]-disulfide + H2O = a ribonucleoside 5'-diphosphate + [thioredoxin]-dithiol [RHEA:23252]
